Molybdopterin biosynthesis in Mycobacterium shimoidei

Class: Cofactor biosynthesis. Proteins placed by automatic annotation (unreviewed entries).

Member: molybdopterin molybdotransferase (EC 2.10.1.1). Genes: MSP7336_00576 (A0A1E3TC57), MSP7336_02125 (A0A1E3TH54)
  adenylyl-molybdopterin + molybdate = Mo-molybdopterin + AMP + H(+) [RHEA:35047]
Member: GTP 3',8-cyclase (EC 4.1.99.22). Genes: moaA (MSP7336_02016, A0A1E3TE35)
  GTP + AH2 + S-adenosyl-L-methionine = (8S)-3',8-cyclo-7,8-dihydroguanosine 5'-triphosphate + 5'-deoxyadenosine + L-methionine + A + H(+) [RHEA:49576]
Member: cyclic pyranopterin monophosphate synthase (EC 4.6.1.17). Genes: moaC (MSP7336_02011, A0A1E3TG88)
  (8S)-3',8-cyclo-7,8-dihydroguanosine 5'-triphosphate = cyclic pyranopterin phosphate + diphosphate [RHEA:49580]
Other members. Genes: MSP7336_02015 (A0A375YY49)
